A6JID6
Organism: Rattus norvegicus (translated from human by orthology)
Evidence: text mining, prediction, high-throughput screens or automatic expansion of pathway diagrams; not curated as such by hand
Identifier: A6JID6

Text-mined or predicted regulation:
1. Transcription factors without a cited paper, each regulates transcription of A6JID6: A0A8I5ZMQ8, E2f4, Egr1, Esr1, Ets1, Fos, Foxa1, Gata2, Gata3, Hnf4a, Prdm14, Runx1, Tal1, Tfap2c, Tp53, Zfp263 [PAZAR, DoRothEA confidence D]